# Chromatin organisation > nucleosome remodeling > ISWI chromatin remodeling complexes > ISWI-CDM complex > component DDP

Organism: Sequoiadendron giganteum
Source: MapMan bin assignment (PLAZA 5.0)

Genes assigned to this bin (3):
- SEGI_08770
- SEGI_09767
- SEGI_36901

Identifier: 12.4.2.2.1
Parent bin: Chromatin organisation > nucleosome remodeling > ISWI chromatin remodeling complexes > ISWI-CDM complex
